Pathway: Amino sugar and nucleotide sugar metabolism - Bradyrhizobium elkanii
KEGG pathway bel00520
Organism: Bradyrhizobium elkanii (Prokaryotes > Bacteria > Alphaproteobacteria > Bradyrhizobium)
Derived from the reference map by orthology, which does not show that the pathway is active here.
Class: Metabolism > Carbohydrate metabolism

[UDP-MurNAc biosynthesis, Fru-6P => UDP-MurNAc (module M00995, complete in this genome)]
Step 1: D-Fructose 6-phosphate => D-Glucosamine 6-phosphate. L-Glutamine + D-Fructose 6-phosphate <=> L-Glutamate + D-Glucosamine 6-phosphate (R00768, EC 2.6.1.16). Catalysed by glutamine---fructose-6-phosphate transaminase (isomerizing): glmS (BE61_57520), nodM (BE61_81160).
Step 2: D-Glucosamine 6-phosphate <=> alpha-D-Glucosamine 1-phosphate. alpha-D-Glucosamine 1-phosphate <=> D-Glucosamine 6-phosphate (R02060, EC 5.4.2.10). Catalysed by phosphoglucosamine mutase: glmM (BE61_24490).
Step 3: alpha-D-Glucosamine 1-phosphate => N-Acetyl-alpha-D-glucosamine 1-phosphate. Acetyl-CoA + alpha-D-Glucosamine 1-phosphate <=> CoA + N-Acetyl-alpha-D-glucosamine 1-phosphate (R05332, EC 2.3.1.157). Catalysed by bifunctional UDP-N-acetylglucosamine pyrophosphorylase / glucosamine-1-phosphate N-acetyltransferase: glmU (BE61_57610).
Step 4: N-Acetyl-alpha-D-glucosamine 1-phosphate => UDP-N-acetyl-alpha-D-glucosamine. UTP + N-Acetyl-alpha-D-glucosamine 1-phosphate <=> Diphosphate + UDP-N-acetyl-alpha-D-glucosamine (R00416, EC 2.7.7.23). Catalysed by bifunctional UDP-N-acetylglucosamine pyrophosphorylase / glucosamine-1-phosphate N-acetyltransferase: glmU.
Step 5: UDP-N-acetyl-alpha-D-glucosamine => UDP-N-acetyl-3-(1-carboxyvinyl)-D-glucosamine. Phosphoenolpyruvate + UDP-N-acetyl-alpha-D-glucosamine <=> UDP-N-acetyl-3-(1-carboxyvinyl)-D-glucosamine + Orthophosphate (R00660, EC 2.5.1.7). Catalysed by UDP-N-acetylglucosamine 1-carboxyvinyltransferase: murA (BE61_09920).
Step 6: UDP-N-acetyl-3-(1-carboxyvinyl)-D-glucosamine => UDP-N-acetylmuramate. UDP-N-acetylmuramate + NAD+ <=> UDP-N-acetyl-3-(1-carboxyvinyl)-D-glucosamine + NADH + H+ (R03191, EC 1.3.1.98). Catalysed by UDP-N-acetylmuramate dehydrogenase: murB (BE61_36210). Alternatively: UDP-N-acetylmuramate + NADP+ <=> UDP-N-acetyl-3-(1-carboxyvinyl)-D-glucosamine + NADPH + H+ (R03192, EC 1.3.1.98). Catalysed by UDP-N-acetylmuramate dehydrogenase: murB.

[UDP-Glc biosynthesis, Glc => UDP-Glc (module M00549, complete in this genome)]
Step 1: alpha-D-Glucose => alpha-D-Glucose 6-phosphate. ATP + alpha-D-Glucose <=> ADP + alpha-D-Glucose 6-phosphate (R01786, EC 2.7.1.2). Catalysed by glucokinase: BE61_84820. Alternatively: Polyphosphate + alpha-D-Glucose <=> Polyphosphate + alpha-D-Glucose 6-phosphate (R02189, EC 2.7.1.63). Catalysed by polyphosphate glucokinase: ppgK (BE61_60240).
Step 2: alpha-D-Glucose 6-phosphate <=> D-Glucose 1-phosphate. D-Glucose 1-phosphate <=> alpha-D-Glucose 6-phosphate (R00959, EC 5.4.2.2). Catalysed by phosphoglucomutase: celB (BE61_32210); phosphomannomutase / phosphoglucomutase: pmm (BE61_02770), BE61_92360.
Step 3: D-Glucose 1-phosphate <=> UDP-glucose. UTP + D-Glucose 1-phosphate <=> Diphosphate + UDP-glucose (R00289, EC 2.7.7.9). Catalysed by UTP--glucose-1-phosphate uridylyltransferase: exoN (BE61_88940).

[GDP-D-Rha4N biosynthesis, Fru-6P => GDP-D-Rha4N (module M01006, complete in this genome)]
Step 1: D-Fructose 6-phosphate <=> D-Mannose 6-phosphate. D-Mannose 6-phosphate <=> D-Fructose 6-phosphate (R00772, EC 5.3.1.8). Catalysed by mannose-6-phosphate isomerase: manA (BE61_25710); mannose-1-phosphate guanylyltransferase / mannose-6-phosphate isomerase: manC (BE61_41010).
Step 2: D-Mannose 6-phosphate <=> D-Mannose 1-phosphate (R01818, EC 5.4.2.8). Catalysed by phosphomannomutase / phosphoglucomutase: pmm, BE61_92360.
Step 3: D-Mannose 1-phosphate <=> GDP-mannose. GTP + D-Mannose 1-phosphate <=> Diphosphate + GDP-mannose (R00885, EC 2.7.7.13). Catalysed by mannose-1-phosphate guanylyltransferase / mannose-6-phosphate isomerase: manC.
Step 4: GDP-mannose => GDP-4-dehydro-6-deoxy-D-mannose. GDP-mannose <=> GDP-4-dehydro-6-deoxy-D-mannose + H2O (R00888, EC 4.2.1.47). Catalysed by GDPmannose 4,6-dehydratase: noeL (BE61_40600), noeL (BE61_81170).
Step 5: GDP-4-dehydro-6-deoxy-D-mannose => GDP-4-amino-4,6-dideoxy-alpha-D-mannose. GDP-4-amino-4,6-dideoxy-alpha-D-mannose + 2-Oxoglutarate <=> GDP-4-dehydro-6-deoxy-D-mannose + L-Glutamate (R10460, EC 2.6.1.102). Catalysed by perosamine synthetase: BE61_80580.

[UDP-GlcA/GalA biosynthesis, UDP-Glc => UDP-GlcA => UDP-GalA (module M00999, complete in this genome)]
Step 1: UDP-glucose => UDP-glucuronate. UDP-glucose + H2O + 2 NAD+ <=> UDP-glucuronate + 2 NADH + 2 H+ (R00286, EC 1.1.1.22). Catalysed by UDPglucose 6-dehydrogenase: ugd (BE61_68860).
Step 2: UDP-glucuronate <=> UDP-D-galacturonate (R01385, EC 5.1.3.6). Catalysed by UDP-glucuronate 4-epimerase: lspL (BE61_40450), lspL (BE61_69300).

[UDP-MurNAc biosynthesis, anhMurNAc => UDP-MurNAc (module M00996, partly present)]
Step 1: 1,6-Anhydro-N-acetyl-beta-muramate => N-Acetylmuramic acid 6-phosphate. ATP + 1,6-Anhydro-N-acetyl-beta-muramate + H2O <=> ADP + N-Acetylmuramic acid 6-phosphate (R12755, EC 2.7.1.170). Catalysed by anhydro-N-acetylmuramic acid kinase: BE61_59500.
Step 2: N-Acetylmuramic acid 6-phosphate => N-Acetylmuramate. Reaction R11785. No gene is listed for this step.
Step 3: N-Acetylmuramate => N-Acetylmuramic acid alpha-1-phosphate. N-Acetylmuramate + ATP <=> N-Acetylmuramic acid alpha-1-phosphate + ADP (R11024, EC 2.7.1.221). Catalysed by N-acetylmuramate 1-kinase: BE61_09200.
Step 4: N-Acetylmuramic acid alpha-1-phosphate => UDP-N-acetylmuramate. N-Acetylmuramic acid alpha-1-phosphate + UTP <=> UDP-N-acetylmuramate + Diphosphate (R11025, EC 2.7.7.99). Catalysed by N-acetyl-alpha-D-muramate 1-phosphate uridylyltransferase: galF (BE61_09180).

[Further reactions]
  UDP-glucose <=> UDP-alpha-D-galactose (R00291, EC 5.1.3.2). Catalysed by UDP-glucose 4-epimerase: exoB (BE61_04030), galE (BE61_40280), galE (BE61_40900), exoB (BE61_68780).
  UDP-N-acetyl-alpha-D-glucosamine <=> UDP-N-acetyl-D-mannosamine (R00420, EC 5.1.3.14). Catalysed by UDP-N-acetylglucosamine 2-epimerase (non-hydrolysing): wecB (BE61_27630).
  N-Acetyl-D-glucosamine => N-Acetyl-alpha-D-glucosamine 1-phosphate. N-Acetyl-D-glucosamine + ATP <=> N-Acetyl-alpha-D-glucosamine 1-phosphate + ADP (R08968, EC 2.7.1.162, 2.7.1.-). Catalysed by N-acetylmuramate 1-kinase: BE61_09200.
  Chitobiose => N-Acetyl-D-glucosamine. Chitobiose + H2O <=> 2 N-Acetyl-D-glucosamine (R00022, EC 3.2.1.52). Catalysed by beta-N-acetylhexosaminidase: nagZ (BE61_05050), nagZ (BE61_58520).
  alpha-D-Glucose 6-phosphate <=> beta-D-Fructose 6-phosphate (R02740, EC 5.3.1.9). Catalysed by transaldolase / glucose-6-phosphate isomerase: BE61_34630.
  alpha-D-Glucose 6-phosphate <=> D-Fructose 6-phosphate (R13199, EC 5.3.1.9). Catalysed by transaldolase / glucose-6-phosphate isomerase: BE61_34630.
  D-Glucose 1-phosphate <=> ADP-glucose. ATP + D-Glucose 1-phosphate <=> Diphosphate + ADP-glucose (R00948, EC 2.7.7.27). Catalysed by glucose-1-phosphate adenylyltransferase: glgC (BE61_75600).
  D-Glucose 1-phosphate <=> CDP-glucose. CTP + D-Glucose 1-phosphate <=> Diphosphate + CDP-glucose (R00956, EC 2.7.7.33). Catalysed by glucose-1-phosphate cytidylyltransferase: rfbF (BE61_27560).
  D-Glucose 1-phosphate => dTDP-glucose. dTTP + D-Glucose 1-phosphate <=> Diphosphate + dTDP-glucose (R02328, EC 2.7.7.24). Catalysed by glucose-1-phosphate thymidylyltransferase: rfbA (BE61_68890).
  D-Mannose => D-Mannose 6-phosphate. Protein N(pi)-phospho-L-histidine + D-Mannose <=> Protein histidine + D-Mannose 6-phosphate (R02630, EC 2.7.1.191). Catalysed by mannose PTS system EIIA component: BE61_90870.
  GDP-mannose => GDP-D-mannuronate. GDP-mannose + H2O + 2 NAD+ <=> GDP-D-mannuronate + 2 NADH + 2 H+ (R00880, EC 1.1.1.132). Catalysed by GDP-mannose 6-dehydrogenase: BE61_69060.
  D-Fructose => D-Fructose 6-phosphate. ATP + D-Fructose <=> ADP + D-Fructose 6-phosphate (R00760, EC 2.7.1.4). Catalysed by fructokinase: BE61_31940.

[Compounds on the reference map, across all species]
UDP-glucose; D-Glucose; UDP-N-acetyl-alpha-D-glucosamine; UDP-alpha-D-galactose; D-Fructose 6-phosphate; D-Fructose; GDP-mannose; D-Glucose 1-phosphate; CMP-N-acetylneuraminate; N-Acetyl-D-glucosamine; D-Mannose; UDP-glucuronate; D-Xylose; UDP-D-xylose; D-Glucuronate; UDP-N-acetyl-D-galactosamine; D-Arabinose; L-Arabinose; alpha-D-Glucose; N-Acetylneuraminate; D-Mannose 6-phosphate; GDP-L-fucose; D-Glucosamine; D-Galacturonate; D-Glucosamine 6-phosphate; N-Acetyl-D-glucosamine 6-phosphate; GDP-glucose; alpha-D-Galactose 1-phosphate; Chitin; ADP-glucose; CDP-glucose; UDP-D-galacturonate; D-Mannose 1-phosphate; N-Acetyl-D-mannosamine; alpha-D-Glucose 6-phosphate; Pectin; Chitosan; UDP-L-arabinose; GDP-D-mannuronate; alpha-D-Galactose; Ferricytochrome b5; Ferrocytochrome b5; L-Fucose; UDP-N-acetylmuramate; N-Acetyl-D-galactosamine; UDP-N-acetyl-D-mannosamine; CDP-4-dehydro-6-deoxy-D-glucose; GDP-4-dehydro-6-deoxy-D-mannose; UDP-apiose; Chitobiose; CDP-abequose; UDP-L-rhamnose; GDP-L-galactose; 1,4-beta-D-Xylan; Arabinan; N-Acetylmuramate; GDP-6-deoxy-D-talose; L-Fucose 1-phosphate; GDP-6-deoxy-D-mannose; N-Glycoloyl-neuraminate; CDP-3,6-dideoxy-D-glucose; CDP-3,6-dideoxy-D-mannose; CMP-N-glycoloylneuraminate; UDP-alpha-D-galactofuranose; beta-L-Arabinose 1-phosphate; 1-Phospho-alpha-D-galacturonate; UDP-4-dehydro-6-deoxy-D-glucose; N-Acetyl-D-mannosamine 6-phosphate; CDP-4-dehydro-3,6-dideoxy-D-glucose; N-Acetyl-alpha-D-glucosamine 1-phosphate; UDP-N-acetyl-2-amino-2-deoxy-D-glucuronate; UDP-2-acetamido-4-dehydro-2,6-dideoxyglucose; UDP-2-acetamido-4-amino-2,4,6-trideoxy-alpha-D-glucose; UDP-N-acetyl-3-(1-carboxyvinyl)-D-glucosamine; D-Glucuronate 1-phosphate; D-Glucosaminide; alpha-D-Glucosamine 1-phosphate; UDP-N-acetyl-D-mannosaminouronate; N-Acetylneuraminate 9-phosphate; D-Galactosamine 6-phosphate; UDP-6-sulfoquinovose; UDP-N-acetyl-D-galactosaminuronic acid; GDP-L-gulose; UDP-L-Ara4N; UDP-L-Ara4FN; UDP-L-Ara4O; Undecaprenyl phosphate alpha-L-Ara4FN; Undecaprenyl phosphate alpha-L-Ara4N; alpha-D-Arabinopyranose 1-phosphate; N-Acetylmuramic acid 6-phosphate; GDP-D-arabinopyranose; CDP-4-dehydro-3,6-dideoxy-D-glucose epimer; CDP-ascarylose; UDP-4-keto-rhamnose; N-Acetyl-alpha-D-galactosamine 1-phosphate; UDP-L-arabinofuranose; UDP-2,3-diacetamido-2,3-dideoxy-alpha-D-glucuronate; UDP-2,3-diacetamido-2,3-dideoxy-alpha-D-mannuronate; 1,6-Anhydro-N-acetyl-beta-muramate; UDP-2-acetamido-2,6-dideoxy-beta-L-arabino-hexos-4-ulose; UDP-4-amino-4,6-dideoxy-N-acetyl-beta-L-altrosamine; UDP-2,4-bis(acetamido)-2,4,6-trideoxy-beta-L-altropyranose; 2,4-Bis(acetamido)-2,4,6-trideoxy-beta-L-altropyranose; Pseudaminic acid; CMP-pseudaminic acid; UDP-N,N'-diacetylbacillosamine; UDP-2-acetamido-3-amino-2,3-dideoxy-alpha-D-glucuronate; UDP-2-acetamido-2-deoxy-alpha-D-ribo-hex-3-uluronate; N,N'-Diacetyllegionaminate; CMP-N,N'-diacetyllegionaminate; 2,4-Diacetamido-2,4,6-trideoxy-D-mannopyranose; GDP-4-amino-4,6-dideoxy-alpha-D-mannose; GDP-4-acetamido-4,6-dideoxy-alpha-D-mannose; 3-Deoxy-D-glycero-D-galacto-non-2-ulopyranosonate; N-Acetylmuramic acid alpha-1-phosphate; 3-Deoxy-D-glycero-D-galacto-non-2-ulopyranosonate 9-phosphate; CMP-3-deoxy-D-glycero-D-galacto-non-2-ulopyranosonate; alpha-D-Galactosamine 1-phosphate

[Modules complete in this genome]
  UDP-Glc biosynthesis, Glc => UDP-Glc (M00549)
  UDP-GlcNAc biosynthesis, prokaryotes, Fru-6P => UDP-GlcNAc (M00909)
  UDP-MurNAc biosynthesis, Fru-6P => UDP-MurNAc (M00995)
  UDP-GlcA/GalA biosynthesis, UDP-Glc => UDP-GlcA => UDP-GalA (M00999)
  GDP-D-Rha4N biosynthesis, Fru-6P => GDP-D-Rha4N (M01006)
  GDP-Man biosynthesis, Fru-6P => GDP-Man (M01000)

[Related pathways]
  Glycolysis / Gluconeogenesis; Pentose and glucuronate interconversions; Fructose and mannose metabolism; Galactose metabolism; Ascorbate and aldarate metabolism; Starch and sucrose metabolism; Polyketide sugar unit biosynthesis; Acarbose and validamycin biosynthesis; Lipopolysaccharide biosynthesis; Peptidoglycan biosynthesis
